# Mycolic acid biosynthesis - Oligella urethralis
KEGG pathway our00074
Organism: Oligella urethralis (Prokaryotes > Bacteria > Betaproteobacteria > Oligella)
Genes are placed on KEGG's reference pathway by orthology. The organism may not use every step.
Class: Metabolism > Lipid metabolism

Mycolic acids are alpha-alkyl, beta-hydroxy long-chain fatty acids, which are essential components of the cell walls of mycobacteria and related bacteria such as Nocardia and Rhodococcus. The structures of mycolic acids are composed of a meromycolic chain and an alpha-branch. Functional groups and carbon chain lengths vary depending on the genus, species and strain levels of bacteria. Corynebacteria also synthesize mycolic acids, called corynomycolic acids, which are shorter and less modified than mycobacterial mycolic acids. In mycobacteria, the biosynthetic pathway starts with de novo synthesis and elongation of fatty acids by FAS I and FAS II, respectively. FAS II products undergo further elongation, desaturation and modification to produce meromycolic acids, while carboxylation of very-long-chain acyl-CoA further elongated by FAS I yields carboxyacyl-CoA (alpha-branch). Mycolic beta-ketoester formed by condensation of the activated meromycolic chain and the carboxylated acyl chain, upon reduction, leads to the mature mycolate, TMM (trehalose monomycolate). Mycolyltransferase (Ag85) then catalyzes the transfer of a mycolate from TMM to the cell wall arabinogalactan and to other TMMs to form mAGP and TDM (trehalose dimycolate), respectively.

## Reactions
- Malonyl-CoA + Acyl-carrier protein => Malonyl-[acyl-carrier protein]. Malonyl-CoA + Acyl-carrier protein <=> CoA + Malonyl-[acyl-carrier protein] (R01626, EC 2.3.1.39). Catalysed by [acyl-carrier-protein] S-malonyltransferase: fabD (CEQ07_08955).
- Apo-[acyl-carrier protein] => Acyl-carrier protein. CoA + Apo-[acyl-carrier protein] <=> Adenosine 3',5'-bisphosphate + Acyl-carrier protein (R01625, EC 2.7.8.7). Catalysed by holo-[acyl-carrier protein] synthase: CEQ07_07685; enterobactin synthetase component D / holo-[acyl-carrier protein] synthase: CEQ07_03560.

## Other genes on the map
- /: holo-[acyl-carrier protein] synthase [EC:6.3.2.14 2.7.8.7]
- CEQ07_08945: acyl carrier protein [K02078]
